Acetyl-CoA biosynthesis in Acinetobacter kookii

Class: Metabolic intermediate biosynthesis. Proteins placed by automatic annotation (unreviewed entries).

Sub-pathway: acetyl-CoA from acetate
Step 1 of 2: acetate kinase (EC 2.7.2.1). Genes: ackA (SAMN05421732_1145, A0A1G6PKU0)
  acetate + ATP = acetyl phosphate + ADP [RHEA:11352]
Step 2 of 2: phosphate acetyltransferase (EC 2.3.1.8). Genes: SAMN05421732_1144 (A0A1G6PLA6)
  acetyl-CoA + phosphate = acetyl phosphate + CoA [RHEA:19521]
